Pyruvate metabolism - Fulvivirga lutea
KEGG pathway fuv00620
Organism: Fulvivirga lutea (Prokaryotes > Bacteria > Bacteroidota > Fulvivirga)
Derived from the reference map by orthology, which does not show that the pathway is active here.
Class: Metabolism > Carbohydrate metabolism

## Pyruvate oxidation, pyruvate => acetyl-CoA (module M00307, complete in this genome)
1) Pyruvate + Thiamin diphosphate => 2-(alpha-Hydroxyethyl)thiamine diphosphate. Pyruvate + Thiamin diphosphate <=> 2-(alpha-Hydroxyethyl)thiamine diphosphate + CO2 (R00014, EC 1.2.4.1). Catalysed by pyruvate dehydrogenase E1 component subunit alpha: pdhA (JR347_00080); pyruvate dehydrogenase E1 component subunit beta: JR347_10320.
2) 2-(alpha-Hydroxyethyl)thiamine diphosphate + Enzyme N6-(lipoyl)lysine <=> [Dihydrolipoyllysine-residue acetyltransferase] S-acetyldihydrolipoyllysine + Thiamin diphosphate (R03270, EC 1.2.4.1). Catalysed by pyruvate dehydrogenase E1 component subunit alpha: pdhA; pyruvate dehydrogenase E1 component subunit beta: JR347_10320.
3) [Dihydrolipoyllysine-residue acetyltransferase] S-acetyldihydrolipoyllysine <=> Acetyl-CoA + Enzyme N6-(dihydrolipoyl)lysine. Acetyl-CoA + Enzyme N6-(dihydrolipoyl)lysine <=> CoA + [Dihydrolipoyllysine-residue acetyltransferase] S-acetyldihydrolipoyllysine (R02569, EC 2.3.1.12). Catalysed by pyruvate dehydrogenase E2 component (dihydrolipoyllysine-residue acetyltransferase): JR347_14945.
- Alternative to steps 1-3: Pyruvate => Acetyl-CoA. Pyruvate + CoA + NAD+ <=> Acetyl-CoA + CO2 + NADH + H+ (R00209, EC 1.2.1.104). Catalysed by pyruvate dehydrogenase E1 component subunit alpha: pdhA; pyruvate dehydrogenase E1 component subunit beta: JR347_10320; dihydrolipoyl dehydrogenase: lpdA (JR347_05410), lpdA (JR347_05590), JR347_11195; pyruvate dehydrogenase E2 component (dihydrolipoyllysine-residue acetyltransferase): JR347_14945.
4) Enzyme N6-(dihydrolipoyl)lysine <=> Enzyme N6-(lipoyl)lysine. Enzyme N6-(dihydrolipoyl)lysine + NAD+ <=> Enzyme N6-(lipoyl)lysine + NADH + H+ (R07618, EC 1.8.1.4). Catalysed by dihydrolipoyl dehydrogenase: lpdA, JR347_11195.

## Further reactions
- (S)-Malate <=> Pyruvate + CO2. (S)-Malate + NADP+ <=> Pyruvate + CO2 + NADPH + H+ (R00216, EC 1.1.1.40). Catalysed by malate dehydrogenase (oxaloacetate-decarboxylating)(NADP+): JR347_18255.
- Oxaloacetate <=> (S)-Malate. (S)-Malate + NAD+ <=> Oxaloacetate + NADH + H+ (R00342, EC 1.1.1.37). Catalysed by malate dehydrogenase: mdh (JR347_07685).
- Phosphoenolpyruvate => Pyruvate. ATP + Pyruvate <=> ADP + Phosphoenolpyruvate (R00200, EC 2.7.1.40). Catalysed by pyruvate kinase: pyk (JR347_15275).
- Acetyl phosphate => Acetate. Acetyl phosphate + H2O <=> Acetate + Orthophosphate (R00317, EC 3.6.1.7). Catalysed by acylphosphatase: JR347_05635.
- Acetate <=> Acetyl adenylate. ATP + Acetate <=> Diphosphate + Acetyl adenylate (R00316, EC 6.2.1.1). Catalysed by acetyl-CoA synthetase: acs (JR347_05170).
- Acetyl adenylate <=> Acetyl-CoA. Acetyl adenylate + CoA <=> AMP + Acetyl-CoA (R00236, EC 6.2.1.1). Catalysed by acetyl-CoA synthetase: acs.
- Acetyl-CoA => Acetoacetyl-CoA. 2 Acetyl-CoA <=> CoA + Acetoacetyl-CoA (R00238, EC 2.3.1.9). Catalysed by acetyl-CoA C-acetyltransferase: JR347_11600.
- Acetyl-CoA => (S)-Malate. (S)-Malate + CoA <=> Acetyl-CoA + H2O + Glyoxylate (R00472, EC 2.3.3.9). Catalysed by malate synthase: aceB (JR347_05135).
- Pyruvate => Oxaloacetate. ATP + Pyruvate + HCO3- <=> ADP + Orthophosphate + Oxaloacetate (R00344, EC 6.4.1.1). Catalysed by pyruvate carboxylase: JR347_09635.
- Acetyl-CoA => Malonyl-CoA. ATP + Acetyl-CoA + HCO3- <=> ADP + Orthophosphate + Malonyl-CoA (R00742, EC 6.4.1.2). Catalysed by acetyl-CoA carboxylase, biotin carboxylase subunit: accC (JR347_15555); acetyl-CoA carboxylase carboxyl transferase subunit alpha: JR347_12380; acetyl-CoA carboxylase carboxyl transferase subunit beta: JR347_05465; acetyl-CoA carboxylase biotin carboxyl carrier protein: accB (JR347_15550).
- Oxaloacetate <=> Phosphoenolpyruvate. ATP + Oxaloacetate <=> ADP + Phosphoenolpyruvate + CO2 (R00341, EC 4.1.1.49). Catalysed by phosphoenolpyruvate carboxykinase (ATP): pckA (JR347_14240).
- Phosphoenolpyruvate => Pyruvate. Nucleoside triphosphate + Pyruvate <=> NDP + Phosphoenolpyruvate (R02320, EC 2.7.1.40). Catalysed by pyruvate kinase: pyk.
- (S)-Malate <=> Fumarate. (S)-Malate <=> Fumarate + H2O (R01082, EC 4.2.1.2). Catalysed by fumarate hydratase, class II: fumC (JR347_04250).
- Ethanol <=> Acetaldehyde. Ethanol + NADP+ <=> Acetaldehyde + NADPH + H+ (R00746, EC 1.1.1.2). Catalysed by alcohol dehydrogenase (NADP+): JR347_15755.
- Acetaldehyde <=> Acetate. Acetaldehyde + NAD+ + H2O <=> Acetate + NADH + H+ (R00710, EC 1.2.1.3). Catalysed by aldehyde dehydrogenase (NAD+): JR347_03855.
- (R)-S-Lactoylglutathione => (R)-Lactate. (R)-S-Lactoylglutathione + H2O <=> Glutathione + (R)-Lactate (R01736, EC 3.1.2.6). Catalysed by hydroxyacylglutathione hydrolase: JR347_02275.

## Modules complete in this genome
- Pyruvate oxidation, pyruvate => acetyl-CoA (M00307)
